Adenosylcobalamin biosynthesis in Marine Group I thaumarchaeote SCGC AAA799-N04

Class: Cofactor biosynthesis. Proteins placed by automatic annotation (unreviewed entries).

Sub-pathway: cob(II)yrinate a,c-diamide from sirohydrochlorin (anaerobic route)
Step 6 of 10: cobalt-precorrin-5B (C(1))-methyltransferase (EC 2.1.1.195). Genes: cbiD (AAA799N04_00095, A0A081RQE0)
  Co-precorrin-5B + S-adenosyl-L-methionine = Co-precorrin-6A + S-adenosyl-L-homocysteine [RHEA:26285]
Step 8 of 10: cobalt-precorrin-6B (C(15))-methyltransferase [decarboxylating] (EC 2.1.1.196). Genes: cbiT (AAA799N04_00058, A0A081RQA8)
  Co-precorrin-6B + S-adenosyl-L-methionine = Co-precorrin-7 + S-adenosyl-L-homocysteine + CO2 [RHEA:36067]
Step 10 of 10: cobyrinate a,c-diamide synthase (glutamine-hydrolyzing) (EC 6.3.5.11). Genes: cobB (AAA799N04_00091, A0A081RQD6)
  cob(II)yrinate + 2 L-glutamine + 2 ATP + 2 H2O = cob(II)yrinate a,c diamide + 2 L-glutamate + 2 ADP + 2 phosphate + 2 H(+) [RHEA:26289]

Not placed at a step:
Other members. Genes: cbiE (AAA799N04_00002, A0A081RQ52), cobI (AAA799N04_00059, A0A081RQA9), cbiC (AAA799N04_00092, A0A081RQD7)
